Path2Models BMID000000141554: Naphthalene degradation
Organism: Erwinia tasmaniensis Et1/99
2 reactions and 3 genes.
The model assigns no subsystems; reactions are grouped by the KEGG pathway of their KEGG reaction, so a group may be only a fragment of its pathway. Arrows are two-way because the pipeline did not curate directions.

reaction | equation | compartment | EC | gene rule | PMID
MNXR16994_i: 1-hydroxymethylnaphthalene:NAD+ oxidoreductase | H(+) + NADH(2-) + 1-naphthaldehyde ⇌ (1-naphthyl)methanol + NAD(+) | intracellular | 1.1.1.1 | ETA_12850 or ETA_15810 or ETA_24370 | -
MNXR12173_i: (2-naphthyl)methanol:NAD+ oxidoreductase | H(+) + NADH(2-) + 2-naphthaldehyde ⇌ (2-naphthyl)methanol + NAD(+) | intracellular | 1.1.1.1, 1.1.1.90 | ETA_12850 or ETA_15810 or ETA_24370 | -